Pathway: One carbon pool by folate - Cohnella candida
KEGG pathway coh00670
Organism: Cohnella candida (Prokaryotes > Bacteria > Bacilli > Cohnella)
Projected from a reference pathway through KEGG orthologs, so not all of it need apply to this organism.
Class: Metabolism > Metabolism of cofactors and vitamins

## C1-unit interconversion, prokaryotes (module M00140, partly present)
Step 1: Tetrahydrofolate <=> 5,10-Methylenetetrahydrofolate. 5,10-Methylenetetrahydrofolate + Glycine + H2O <=> Tetrahydrofolate + L-Serine (R00945, EC 2.1.2.1). Catalysed by glycine hydroxymethyltransferase: EAV92_17660.
Step 2: 5,10-Methylenetetrahydrofolate <=> 5,10-Methenyltetrahydrofolate. 5,10-Methylenetetrahydrofolate + NADP+ <=> 5,10-Methenyltetrahydrofolate + NADPH (R01220, EC 1.5.1.5). Catalysed by methylenetetrahydrofolate dehydrogenase (NADP+) / methenyltetrahydrofolate cyclohydrolase: folD (EAV92_09765), EAV92_21200.
Step 3: 5,10-Methenyltetrahydrofolate <=> 10-Formyltetrahydrofolate. 5,10-Methenyltetrahydrofolate + H2O <=> 10-Formyltetrahydrofolate + H+ (R01655, EC 3.5.4.9). Catalysed by methylenetetrahydrofolate dehydrogenase (NADP+) / methenyltetrahydrofolate cyclohydrolase: folD, EAV92_21200.
Step 4: 10-Formyltetrahydrofolate <=> Tetrahydrofolate. Reaction R00943. No gene is listed for this step.

## Methionine degradation (module M00035, partly present)
Step 1: L-Methionine => S-Adenosyl-L-methionine. Orthophosphate + Diphosphate + S-Adenosyl-L-methionine <=> ATP + L-Methionine + H2O (R00177, EC 2.5.1.6). Catalysed by S-adenosylmethionine synthetase: EAV92_17235.
Step 2: S-Adenosyl-L-methionine => S-Adenosyl-L-homocysteine. Reaction R04858. No gene is listed for this step.
Step 3: S-Adenosyl-L-homocysteine => L-Homocysteine. S-Adenosyl-L-homocysteine + H2O <=> Adenosine + L-Homocysteine (R00192, EC 3.13.2.1). Catalysed by adenosylhomocysteinase: EAV92_03925.
Step 4: L-Serine + L-Homocysteine => L-Cystathionine. Reaction R01290. No gene is listed for this step.

## Further reactions
- 5-Methyltetrahydrofolate <=> Tetrahydrofolate. 5-Methyltetrahydrofolate + L-Homocysteine <=> Tetrahydrofolate + L-Methionine (R00946, EC 2.1.1.13). Catalysed by 5-methyltetrahydrofolate--homocysteine methyltransferase: metH (EAV92_08465); methionine synthase / methylenetetrahydrofolate reductase (NADH): EAV92_04550.
- 5,10-Methylenetetrahydrofolate <=> Dihydrofolate. dUMP + 5,10-Methylenetetrahydrofolate <=> Dihydrofolate + dTMP (R02101, EC 2.1.1.45). Catalysed by thymidylate synthase: EAV92_08295.
- Dihydrofolate <=> Tetrahydrofolate. Tetrahydrofolate + NAD+ <=> Dihydrofolate + NADH + H+ (R00936, EC 1.5.1.3). Catalysed by dihydrofolate reductase: EAV92_08260.
- Dihydrofolate <=> Tetrahydrofolate. Tetrahydrofolate + NADP+ <=> Dihydrofolate + NADPH + H+ (R00939, EC 1.5.1.3). Catalysed by dihydrofolate reductase: EAV92_08260.
- 5,10-Methylenetetrahydrofolate => 5-Methyltetrahydrofolate. 5-Methyltetrahydrofolate + NAD+ <=> 5,10-Methylenetetrahydrofolate + NADH + H+ (R07168, EC 1.5.1.54). Catalysed by methionine synthase / methylenetetrahydrofolate reductase (NADH): EAV92_04550.
- Folinic acid => 5,10-Methenyltetrahydrofolate. ATP + Folinic acid + H+ <=> ADP + Orthophosphate + 5,10-Methenyltetrahydrofolate (R02301, EC 6.3.3.2). Catalysed by 5-formyltetrahydrofolate cyclo-ligase: EAV92_15090.
- 5,10-Methenyltetrahydrofolate => Tetrahydrofolate. 5'-Phosphoribosylglycinamide + 5,10-Methenyltetrahydrofolate + H2O <=> 5'-Phosphoribosyl-N-formylglycinamide + Tetrahydrofolate (R04326, EC 2.1.2.2). Catalysed by phosphoribosylglycinamide formyltransferase 1: EAV92_24090.
- 10-Formyltetrahydrofolate => Tetrahydrofolate. 10-Formyltetrahydrofolate + H2O <=> Formate + Tetrahydrofolate (R00944, EC 3.5.1.10). Catalysed by formyltetrahydrofolate deformylase: purU (EAV92_14430).
- 10-Formyltetrahydrofolate <=> Tetrahydrofolate. 10-Formyltetrahydrofolate + 5'-Phosphoribosylglycinamide <=> Tetrahydrofolate + 5'-Phosphoribosyl-N-formylglycinamide (R04325, EC 2.1.2.2). Catalysed by phosphoribosylglycinamide formyltransferase 1: EAV92_24090.
- 10-Formyltetrahydrofolate <=> Tetrahydrofolate. 10-Formyltetrahydrofolate + 1-(5'-Phosphoribosyl)-5-amino-4-imidazolecarboxamide <=> Tetrahydrofolate + 1-(5'-Phosphoribosyl)-5-formamido-4-imidazolecarboxamide (R04560, EC 2.1.2.3). Catalysed by phosphoribosylaminoimidazolecarboxamide formyltransferase / IMP cyclohydrolase: EAV92_24095.
- Folate => Tetrahydrofolate. Tetrahydrofolate + 2 NAD+ <=> Folate + 2 NADH + 2 H+ (R00937, EC 1.5.1.3). Catalysed by dihydrofolate reductase: EAV92_08260.
- Folate => Tetrahydrofolate. Tetrahydrofolate + 2 NADP+ <=> Folate + 2 NADPH + 2 H+ (R00940, EC 1.5.1.3). Catalysed by dihydrofolate reductase: EAV92_08260.
- Folate <=> Dihydrofolate. Dihydrofolate + NAD+ <=> Folate + NADH + H+ (R02235, EC 1.5.1.3). Catalysed by dihydrofolate reductase: EAV92_08260.
- Folate <=> Dihydrofolate. Dihydrofolate + NADP+ <=> Folate + NADPH + H+ (R02236, EC 1.5.1.3). Catalysed by dihydrofolate reductase: EAV92_08260.

## Other genes on the map
- EAV92_24155: aminomethyl-transferring glycine dehydrogenase subunit GcvPA [K00282; EC 1.4.4.2]
- EAV92_24160: glycine dehydrogenase subunit 2 [K00283; EC 1.4.4.2]
- lpdA (EAV92_08305): dihydrolipoyl dehydrogenase [K00382; EC 1.8.1.4]
- lpdA (EAV92_09660): dihydrolipoyl dehydrogenase [K00382; EC 1.8.1.4]
